# Carotenoid biosynthesis - Roseateles sp. DAIF2
KEGG pathway kia00906
Organism: Roseateles sp. DAIF2 (Prokaryotes > Bacteria > Betaproteobacteria > Roseateles)
Projected from a reference pathway through KEGG orthologs, so not all of it need apply to this organism.
Class: Metabolism > Metabolism of terpenoids and polyketides

Reactions
  Geranylgeranyl diphosphate => Prephytoene diphosphate. 2 Geranylgeranyl diphosphate <=> Diphosphate + Prephytoene diphosphate (R02065, EC 2.5.1.32). Catalysed by 15-cis-phytoene synthase: hpnD (G8A07_19840).
  Prephytoene diphosphate => 15-cis-Phytoene. Prephytoene diphosphate <=> Diphosphate + 15-cis-Phytoene (R04218, EC 2.5.1.32). Catalysed by 15-cis-phytoene synthase: hpnD.
  Prephytoene diphosphate => 15-cis-Phytoene. Prephytoene diphosphate <=> all-trans-Phytoene + Diphosphate (R07270, EC 2.5.1.32). Catalysed by 15-cis-phytoene synthase: hpnD.
